glycolysis IV (plant cytosol)

Organism: Carica papaya
Source: PapayaCyc enzyme list, placed on PMN pathways by enzyme name (computationally predicted pathway/genome database)

Steps:
1. ATP + β-D-fructofuranose 6-phosphate => H+ + ADP + β-D-fructofuranose 1,6-bisphosphate (EC 2.7.1.11; 6PFRUCTPHOS-RXN)
   enzyme: 6-phosphofructokinase, encoded by EVM.TU.SUPERCONTIG_27.198, EVM.TU.SUPERCONTIG_55.34, evm.TU.contig_31592, EVM.TU.SUPERCONTIG_13.254, EVM.TU.SUPERCONTIG_13.255, evm.TU.contig_45843, EVM.TU.SUPERCONTIG_7.225, EVM.TU.SUPERCONTIG_78.43
2. β-D-fructofuranose 6-phosphate + diphosphate => H+ + phosphate + β-D-fructofuranose 1,6-bisphosphate (EC 2.7.1.90; 2.7.1.90-RXN)
   enzyme: diphosphate:fructose-6-phosphate 1-phosphotransferase, encoded by evm.TU.contig_24967.5, EVM.TU.SUPERCONTIG_1180.1
3. β-D-fructofuranose 1,6-bisphosphate <=> glycerone phosphate + D-glyceraldehyde 3-phosphate (EC 4.1.2.13; F16ALDOLASE-RXN)
   enzyme: fructose-bisphosphate aldolase, encoded by EVM.TU.SUPERCONTIG_3.390, EVM.TU.SUPERCONTIG_6.217, EVM.TU.SUPERCONTIG_119.50, EVM.TU.SUPERCONTIG_12.98, EVM.TU.SUPERCONTIG_65.85
   follows step 1
4. glycerone phosphate <=> D-glyceraldehyde 3-phosphate (EC 5.3.1.1; TRIOSEPISOMERIZATION-RXN)
   enzyme: triose-phosphate isomerase, encoded by EVM.TU.SUPERCONTIG_37.194, EVM.TU.SUPERCONTIG_81.140, EVM.TU.SUPERCONTIG_1.410
5. D-glyceraldehyde 3-phosphate + phosphate + NAD+ <=> H+ + 3-phospho-D-glyceroyl phosphate + NADH (EC 1.2.1.12; GAPOXNPHOSPHN-RXN)
   enzyme: glyceraldehyde-3-phosphate dehydrogenase, encoded by EVM.TU.SUPERCONTIG_26.159, EVM.TU.SUPERCONTIG_32.53, EVM.TU.SUPERCONTIG_4.81, EVM.TU.SUPERCONTIG_130.34, EVM.TU.SUPERCONTIG_70.33
   follows step 3
6. 3-phospho-D-glyceroyl phosphate + ADP <=> 3-phospho-D-glycerate + ATP (EC 2.7.2.3; PHOSGLYPHOS-RXN)
   enzyme: phosphoglycerate kinase, encoded by EVM.TU.SUPERCONTIG_2044.1, EVM.TU.SUPERCONTIG_514.3, EVM.TU.SUPERCONTIG_56.29
7. D-glyceraldehyde 3-phosphate + NADP+ + H2O => 2 H+ + 3-phospho-D-glycerate + NADPH (EC 1.2.1.9; 1.2.1.9-RXN)
   enzyme: NADP-dependent glyceraldehyde-3-phosphate dehydrogenase, encoded by EVM.TU.SUPERCONTIG_46.131
   follows step 4
8. 3-phospho-D-glycerate <=> 2-phospho-D-glycerate (EC 5.4.2.12; 3PGAREARR-RXN)
   enzyme: 2,3-bisphosphoglycerate-independent phosphoglycerate mutase, encoded by EVM.TU.SUPERCONTIG_9.169, EVM.TU.SUPERCONTIG_652.3
   follows step 6
9. 2-phospho-D-glycerate <=> phosphoenolpyruvate + H2O (EC 4.2.1.11; 2PGADEHYDRAT-RXN)
   enzyme: enolase, encoded by EVM.TU.SUPERCONTIG_3.274, EVM.TU.SUPERCONTIG_5.86, EVM.TU.SUPERCONTIG_112.83, EVM.TU.SUPERCONTIG_112.84, EVM.TU.SUPERCONTIG_112.86, EVM.TU.SUPERCONTIG_13.89
10. H+ + phosphoenolpyruvate + ADP => pyruvate + ATP (EC 2.7.1.40; PEPDEPHOS-RXN)
   enzyme: pyruvate kinase, encoded by EVM.TU.SUPERCONTIG_3.17, EVM.TU.SUPERCONTIG_3.18, EVM.TU.SUPERCONTIG_3.61, EVM.TU.SUPERCONTIG_3499.1, EVM.TU.SUPERCONTIG_44.141, EVM.TU.SUPERCONTIG_887.2, EVM.TU.SUPERCONTIG_5.103, EVM.TU.SUPERCONTIG_51.89, EVM.TU.SUPERCONTIG_52.86, EVM.TU.SUPERCONTIG_106.27, EVM.TU.SUPERCONTIG_6.419, EVM.TU.SUPERCONTIG_6.420, EVM.TU.SUPERCONTIG_119.25, EVM.TU.SUPERCONTIG_128.60

Genes (49): EVM.TU.SUPERCONTIG_27.198, EVM.TU.SUPERCONTIG_55.34, evm.TU.contig_31592, EVM.TU.SUPERCONTIG_13.254, EVM.TU.SUPERCONTIG_13.255, evm.TU.contig_45843, EVM.TU.SUPERCONTIG_7.225, EVM.TU.SUPERCONTIG_78.43, evm.TU.contig_24967.5, EVM.TU.SUPERCONTIG_1180.1, EVM.TU.SUPERCONTIG_3.390, EVM.TU.SUPERCONTIG_6.217, EVM.TU.SUPERCONTIG_119.50, EVM.TU.SUPERCONTIG_12.98, EVM.TU.SUPERCONTIG_65.85, EVM.TU.SUPERCONTIG_37.194, EVM.TU.SUPERCONTIG_81.140, EVM.TU.SUPERCONTIG_1.410, EVM.TU.SUPERCONTIG_26.159, EVM.TU.SUPERCONTIG_32.53, EVM.TU.SUPERCONTIG_4.81, EVM.TU.SUPERCONTIG_130.34, EVM.TU.SUPERCONTIG_70.33, EVM.TU.SUPERCONTIG_2044.1, EVM.TU.SUPERCONTIG_514.3, EVM.TU.SUPERCONTIG_56.29, EVM.TU.SUPERCONTIG_46.131, EVM.TU.SUPERCONTIG_9.169, EVM.TU.SUPERCONTIG_652.3, EVM.TU.SUPERCONTIG_3.274, EVM.TU.SUPERCONTIG_5.86, EVM.TU.SUPERCONTIG_112.83, EVM.TU.SUPERCONTIG_112.84, EVM.TU.SUPERCONTIG_112.86, EVM.TU.SUPERCONTIG_13.89, EVM.TU.SUPERCONTIG_3.17, EVM.TU.SUPERCONTIG_3.18, EVM.TU.SUPERCONTIG_3.61, EVM.TU.SUPERCONTIG_3499.1, EVM.TU.SUPERCONTIG_44.141, EVM.TU.SUPERCONTIG_887.2, EVM.TU.SUPERCONTIG_5.103, EVM.TU.SUPERCONTIG_51.89, EVM.TU.SUPERCONTIG_52.86, EVM.TU.SUPERCONTIG_106.27, EVM.TU.SUPERCONTIG_6.419, EVM.TU.SUPERCONTIG_6.420, EVM.TU.SUPERCONTIG_119.25, EVM.TU.SUPERCONTIG_128.60

Identifier: PWY-1042
Synonyms: glycolysis 4
Pathway class: Glycolysis
Part of: superpathway of cytosolic glycolysis (plants), pyruvate dehydrogenase and TCA cycle
Linked pathways: β-D-fructofuranose 6-phosphate -> sucrose degradation III (sucrose invertase)
Evidence in the reference record: computational

Summary (from the reference record of this pathway):
General Background Glycolysis, which was first studied as a pathway for the utilization of glucose, is one of the components of central metabolism, the other two being the pentose phosphate pathway and the TCA cycle II (plants and fungi). As such, its functioning is essential under all conditions of growth because it produces six (β-D-glucose 6-phosphate, β-D-fructofuranose 6-phosphate, glycerone phosphate, 3-phospho-D-glycerate, phosphoenolpyruvate, and pyruvate) of the 13 precursor metabolites that are the starting materials for the biosynthesis of building blocks for macromolecules and other needed small molecules. Glycolysis can be found, if at least in part, in all organisms. Glycolysis has evolved as a catabolic anaerobic pathway that fulfills two essential functions: i) it oxidizes hexoses to generate ATP, reductants and pyruvate, and ii) it is an amphibolic pathway (pathway that involves both catabolism and anabolism) because it can reversibly produce hexoses from various low-molecular weight molecules. Because various degradation pathways feed into glycolysis at many different points, glycolysis or portions of it run in the forward or reverse direction, depending on the carbon source being utilized, in order to satisfy the cell's need for precursor metabolites. This switching of direction is possible because all but two of the enzymatic reactions comprising glycolysis are reversible, and the conversions catalyzed by the two exceptions are rendered functionally reversible by other enzymes (fructose-1,6-bisphosphatase I and phosphoenolpyruvate synthetase) that catalyze different irreversible reactions flowing in the opposite direction. About This Pathway In plants, glycolysis is the predominant pathway fueling respiration (see TCA cycle I (prokaryotic)) because, unlike animal mitochondria, plant mitochondria rarely respire fatty acids. In plants, this pathway occurs in two different subcellular locations: the cytosol and plastids, which are the sites of sucrose degradation III (sucrose invertase) and starch degradation I, respectively. Whereas the plastidic glycolysis pathway (see glycolysis I (from glucose 6-phosphate)) is identical to the conventional microbial glycolysis, the cytosolic pathway (i.e. this pathway) is slightly modified. These pathways can interact with one another though the action of highly selective transporters present in the inner plastid envelope. In chloroplasts in the dark, as well as in plastids of non-photosynthetic tissues, the primary function of glycolysis I (from glucose 6-phosphate) is the degradation of starch to generate carbon skeletons, reductants and ATP for anabolic pathways such as that of fatty acid biosynthesis initiation I via pyruvate decarboxylation to acetyl CoA. In the cytosol, the same products are generated from the degradation of sucrose. In the cytosol, there are two alternative reactions to the plastidic pathway: EC 2.7.1.90 and EC 1.2.1.9. The former represents an alternative to EC 2.7.1.11; this reaction utilizes diphosphate rather than ATP to convert β-D-fructofuranose 6-phosphate to β-D-fructofuranose 1,6-bisphosphate. The plant cytosol lacks soluble inorganic alkaline pyrophosphatases (PPiases) and, consequently, contains higher concentrations of diphosphate (up to 0.3 mM ). It has been proposed that the utilization of pyrophosphate rather than that of ATP in glycolysis is favored under nutritional Pi deprivation or oxygen deficiency [PMID 15012287]. The latter reaction, EC 1.2.1.9, provides a bypass between D-glyceraldehyde 3-phosphate and 3-phospho-D-glycerate, which allows for their conversion without phosphorylation by a non-phosphorylating glyceraldehyde 3-P dehydrogenase [PMID 15012287, 16927206]. This reaction produces NADPH but not ATP.
